Organism: Zoysia japonica ssp. nagirizaki
Source: MapMan bin assignment (PLAZA 5.0)

Genes assigned to this bin (3):
- Zjn_sc00017.1.g03190.1.sm.mkhc
- Zjn_sc00058.1.g01990.1.am.mk
- Zjn_sc00020.1.g00850.1.sm.mkhc

MapMan bin: Phytohormone action > cytokinin > perception and signal transduction > A-type ARR response negative regulator
Identifier: 11.4.2.5
Parent bin: Phytohormone action > cytokinin > perception and signal transduction
